UDP-N-acetyl-alpha-D-glucosamine biosynthesis in Komagataella phaffii CBS 7435

Class: Nucleotide-sugar biosynthesis. Proteins placed by automatic annotation (unreviewed entries).

Sub-pathway: N-acetyl-alpha-D-glucosamine 1-phosphate from alpha-D-glucosamine 6-phosphate (route I)
Step 1 of 2: glucosamine-phosphate N-acetyltransferase (EC 2.3.1.4). Genes: GNA1 (PP7435_Chr4-0958, F2R0D0)
  D-glucosamine 6-phosphate + acetyl-CoA = N-acetyl-D-glucosamine 6-phosphate + CoA + H(+) [RHEA:10292]
Step 2 of 2: phosphoacetylglucosamine mutase (EC 5.4.2.3). Genes: PCM1 (PP7435_Chr1-0369, F2QM79)
  N-acetyl-alpha-D-glucosamine 1-phosphate = N-acetyl-D-glucosamine 6-phosphate [RHEA:23804]

Sub-pathway: alpha-D-glucosamine 6-phosphate from D-fructose 6-phosphate
Step 1 of 1: glutamine--fructose-6-phosphate transaminase (isomerizing) (EC 2.6.1.16). Genes: GFA1 (PP7435_Chr2-0655, F2QSG4)
  D-fructose 6-phosphate + L-glutamine = D-glucosamine 6-phosphate + L-glutamate [RHEA:13237]
